A KEGG organism pathway
Organism: Tenacibaculum ovolyticum (Prokaryotes > Bacteria > Bacteroidota > Tenacibaculum)
Derived from the reference map by orthology, which does not show that the pathway is active here.

## Interactions and regulation (reference wiring, genes placed by orthology)
- Key: -> activation, -| inhibition, => induced expression, =| repressed expression, --- binding, -+- dissociation, ..> indirect effect, -/- lost interaction, ... state change.
- Fe3+ is linked to the complex of PG911_12340 [afuC] + PG911_12345 [afuB] + PG911_12355 [afuA] (relation type not given)
- Lipoprotein is linked to PG911_12535 [lolC_E_F]/PG911_02210 [lolC_E_F] (relation type not given)
- Lipopolysaccharide is linked to the complex of lptB/PG911_04025 [lptB] + PG911_06730 [lptG] + PG911_11830 [lptF] (relation type not given)
- Betaine/Choline/L-Proline is linked to PG911_09380 [proX] (relation type not given)
- Phospholipid is linked to the complex of PG911_12695 [mlaF] + PG911_12700 [mlaE] + PG911_11350 [mlaD] (relation type not given)
- Zinc cation/Manganese/Fe2+ is linked to the complex of PG911_01430 [troB] + PG911_01440 [troD] + PG911_01435 [troC] + PG911_01425 [troA] (relation type not given)

## Genes
- PG911_12355: Fe(3+) ABC transporter substrate-binding protein [K02012]
- PG911_12345: iron ABC transporter permease [K02011]
- PG911_12340: ABC transporter ATP-binding protein [K02010; EC 7.2.2.7]
- PG911_09380: glycine betaine ABC transporter substrate-binding protein [K02002]
- PG911_11350: MlaD family protein [K02067]
- PG911_12700: ABC transporter permease [K02066]
- PG911_12695: ATP-binding cassette domain-containing protein [K02065]
- PG911_01425: zinc ABC transporter substrate-binding protein [K11707]
- PG911_01435: metal ABC transporter permease [K11708]
- PG911_01440: metal ABC transporter permease [K11709]
- PG911_01430: metal ABC transporter ATP-binding protein [K11710; EC 7.2.2.5]
- PG911_12535: ABC transporter permease [K09808]
- PG911_02210: ABC transporter permease [K09808]
- PG911_11830: LptF/LptG family permease [K07091]
- PG911_06730: LptF/LptG family permease [K11720]
- PG911_04025: ATP-binding cassette domain-containing protein [K06861; EC 7.5.2.5]
- lptB (PG911_09870): LPS export ABC transporter ATP-binding protein [K06861; EC 7.5.2.5]
- PG911_10380: ABC transporter permease [K19341]
- PG911_10385: ABC transporter ATP-binding protein [K19340]
- PG911_02165: permease-like cell division protein FtsX [K09811]
- PG911_03445: ATP-binding cassette domain-containing protein [K09812]
- PG911_09940: ABC transporter ATP-binding protein [K11085; EC 7.5.2.6]
- PG911_05175: ABC transporter ATP-binding protein [K18889]
- PG911_16050: ABC transporter ATP-binding protein [K18890]

The pathway described above: ABC transporters - Tenacibaculum ovolyticum
KEGG pathway tov02010
Class: Environmental Information Processing > Membrane transport
